One subsystem of EMBL GEMs Tamlana agarivorans JW 26, a genome-scale metabolic model of Tamlana agarivorans JW 26: 3 reactions and 3 genes.
The model file names no subsystems; reactions are grouped by the subsystem or pathway that their identifiers have in BiGG, VMH, KEGG or MetaCyc, so a group may be only a fragment of its pathway.

reaction | equation | compartment | EC | gene rule | PMID
ACP1 FMN | FMN + H2O -> Phosphate + Riboflavin | cytosol | 3.1.3.2 | WP_067150105.1 | -
GTP cyclohydrolase II | GTP + 3 H2O -> Formate + 2 H+ + Diphosphate + 2 5 Diamino 6 hydroxy 4 5 phosphoribosylamino pyrimidine | cytosol | - | WP_067146555.1 | -
Diaminohydroxyphosphoribosylaminopyrimidine deaminase | H+ + H2O + 2 5 Diamino 6 hydroxy 4 5 phosphoribosylamino pyrimidine -> 5-Amino-6-(5'-phosphoribosylamino)uracil + Ammonium | cytosol | - | WP_084399460.1 | -

Genes: WP_067150105.1, WP_084399460.1, WP_067146555.1

Subsystem: Riboflavin metabolism